Pyridoxal 5'-phosphate salvage in Salinibacterium xinjiangense

Class: Cofactor metabolism. Proteins placed by automatic annotation (unreviewed entries).

Sub-pathway: pyridoxal 5'-phosphate from pyridoxine 5'-phosphate
Step 1 of 1: pyridoxal 5'-phosphate synthase (EC 1.4.3.5). Genes: pdxH (SAMN06296378_0525, A0A2C8YRK5)
  pyridoxine 5'-phosphate + O2 = pyridoxal 5'-phosphate + H2O2 [RHEA:15149]
  pyridoxamine 5'-phosphate + O2 + H2O = pyridoxal 5'-phosphate + H2O2 + NH4(+) [RHEA:15817]
